Glycine biosynthesis in Mycoplasma phocoenae

Class: Amino-acid biosynthesis. Proteins placed by automatic annotation (unreviewed entries).

Sub-pathway: glycine from L-serine
Step 1 of 1: glycine hydroxymethyltransferase (EC 2.1.2.1). Genes: glyA (HGG69_01245, A0A858U894)
  (6R)-5,10-methylene-5,6,7,8-tetrahydrofolate + glycine + H2O = (6S)-5,6,7,8-tetrahydrofolate + L-serine [RHEA:15481]
